# Peaxi162Scf01108g00332 targets

Organism: Petunia axillaris
Source: PlantRegMap
Method: promoter scan with the factor's binding motif, no further support

Genes with the motif in their promoter (1199):
Peaxi162Scf00000g00394, Peaxi162Scf00001g00148, Peaxi162Scf00001g00303, Peaxi162Scf00001g00322, Peaxi162Scf00001g00333, Peaxi162Scf00001g00529, Peaxi162Scf00001g06113, Peaxi162Scf00002g00218, Peaxi162Scf00002g00221, Peaxi162Scf00002g00332, Peaxi162Scf00002g00514, Peaxi162Scf00002g02821, Peaxi162Scf00002g03215, Peaxi162Scf00002g03614, Peaxi162Scf00003g00251, Peaxi162Scf00003g00312, Peaxi162Scf00003g00374, Peaxi162Scf00003g00385, Peaxi162Scf00003g00459, Peaxi162Scf00003g00491, Peaxi162Scf00003g01016, Peaxi162Scf00003g01335, Peaxi162Scf00003g02635, Peaxi162Scf00003g03416, Peaxi162Scf00003g03748,
Peaxi162Scf00003g04316, Peaxi162Scf00003g04342, Peaxi162Scf00003g04926, Peaxi162Scf00003g05356, Peaxi162Scf00003t00141, Peaxi162Scf00004g03412, Peaxi162Scf00004g04124, Peaxi162Scf00004g04619, Peaxi162Scf00005g00455, Peaxi162Scf00006g00412, Peaxi162Scf00007g02128, Peaxi162Scf00007t00171, Peaxi162Scf00008g00013, Peaxi162Scf00008g00097, Peaxi162Scf00008g00815, Peaxi162Scf00008g00817, Peaxi162Scf00009g00027, Peaxi162Scf00009g00337, Peaxi162Scf00009g01232, Peaxi162Scf00009g10337, Peaxi162Scf00010g03312, Peaxi162Scf00011g00034, Peaxi162Scf00011g00173, Peaxi162Scf00011g00268, Peaxi162Scf00011g00511,
Peaxi162Scf00011g01319, Peaxi162Scf00011g01724, Peaxi162Scf00011t00038, Peaxi162Scf00011t00039, Peaxi162Scf00011t00310, Peaxi162Scf00011t00311, Peaxi162Scf00012g00153, Peaxi162Scf00012g00314, Peaxi162Scf00012g03011, Peaxi162Scf00012g03216, Peaxi162Scf00013g00034, Peaxi162Scf00013g00139, Peaxi162Scf00013g00937, Peaxi162Scf00013g01119, Peaxi162Scf00013g02310, Peaxi162Scf00014g00217, Peaxi162Scf00014g00614, Peaxi162Scf00015g00038, Peaxi162Scf00015g00232, Peaxi162Scf00015g00456, Peaxi162Scf00015g00530, Peaxi162Scf00015g00720, Peaxi162Scf00015g01914, Peaxi162Scf00015g02219, Peaxi162Scf00015g02612,
Peaxi162Scf00016g00232, Peaxi162Scf00016g00238, Peaxi162Scf00016g00516, Peaxi162Scf00016g00624, Peaxi162Scf00016g00826, Peaxi162Scf00016g00836, Peaxi162Scf00016g00932, Peaxi162Scf00016g00938, Peaxi162Scf00016g01220, Peaxi162Scf00016g01738, Peaxi162Scf00016g02111, Peaxi162Scf00016g02244, Peaxi162Scf00016g02611, Peaxi162Scf00016g02743, Peaxi162Scf00016g02846, Peaxi162Scf00016t00297, Peaxi162Scf00016t00298, Peaxi162Scf00017g00033, Peaxi162Scf00017g00193, Peaxi162Scf00017g00215, Peaxi162Scf00017g00243, Peaxi162Scf00017g02337, Peaxi162Scf00017g02821, Peaxi162Scf00017g03144, Peaxi162Scf00017g03259,
Peaxi162Scf00017t00211, Peaxi162Scf00018g00154, Peaxi162Scf00019g00012, Peaxi162Scf00019g00013, Peaxi162Scf00019g00321, Peaxi162Scf00020g00511, Peaxi162Scf00020g00722, Peaxi162Scf00020g00731, Peaxi162Scf00020g01711, Peaxi162Scf00021g00010, Peaxi162Scf00021g00205, Peaxi162Scf00021g02526, Peaxi162Scf00021t00121, Peaxi162Scf00023g00289, Peaxi162Scf00023g02913, Peaxi162Scf00024g00053, Peaxi162Scf00024t00301, Peaxi162Scf00025g02219, Peaxi162Scf00025g02433, Peaxi162Scf00025g03021, Peaxi162Scf00026g00013, Peaxi162Scf00026g00314, Peaxi162Scf00026g00915, Peaxi162Scf00026g01510, Peaxi162Scf00026g02218,
Peaxi162Scf00026g02226, Peaxi162Scf00028g00133, Peaxi162Scf00028g00421, Peaxi162Scf00029g01511, Peaxi162Scf00029g01714, Peaxi162Scf00030g00156, Peaxi162Scf00030g00277, Peaxi162Scf00030g01522, Peaxi162Scf00030g02220, Peaxi162Scf00032g00233, Peaxi162Scf00032g02812, Peaxi162Scf00033g01411, Peaxi162Scf00034g00110, Peaxi162Scf00035g00412, Peaxi162Scf00036g00820, Peaxi162Scf00037g01216, Peaxi162Scf00038g00211, Peaxi162Scf00038g01141, Peaxi162Scf00038g01230, Peaxi162Scf00038g01448, Peaxi162Scf00038g01725, Peaxi162Scf00038g01734, Peaxi162Scf00038g01949, Peaxi162Scf00038g02120, Peaxi162Scf00038g02341,
Peaxi162Scf00038g02650, Peaxi162Scf00039g00131, Peaxi162Scf00039g00619, Peaxi162Scf00040g00024, Peaxi162Scf00040g00620, Peaxi162Scf00040g10021, Peaxi162Scf00042g02413, Peaxi162Scf00043g00068, Peaxi162Scf00043g00252, Peaxi162Scf00043g00255, Peaxi162Scf00043g02510, Peaxi162Scf00045g00007, Peaxi162Scf00045g00143, Peaxi162Scf00045g00167, Peaxi162Scf00045g00458, Peaxi162Scf00045g01332, Peaxi162Scf00045g01440, Peaxi162Scf00045g01941, Peaxi162Scf00045g02025, Peaxi162Scf00045g02038, Peaxi162Scf00045g02324, Peaxi162Scf00045g02525, Peaxi162Scf00046g00269, Peaxi162Scf00046g00819, Peaxi162Scf00047g00130,
Peaxi162Scf00047g00221, Peaxi162Scf00047g00845, Peaxi162Scf00047g00852, Peaxi162Scf00047g02136, Peaxi162Scf00048g00193, Peaxi162Scf00048g02225, Peaxi162Scf00049g00029, Peaxi162Scf00049g01013, Peaxi162Scf00049g01317, Peaxi162Scf00049g01323, Peaxi162Scf00050g00119, Peaxi162Scf00050g00141, Peaxi162Scf00050g00214, Peaxi162Scf00050g02022, Peaxi162Scf00051g00316, Peaxi162Scf00051g00910, Peaxi162Scf00052g00014, Peaxi162Scf00052g00329, Peaxi162Scf00054g01715, Peaxi162Scf00055g00012, Peaxi162Scf00055g00149, Peaxi162Scf00056g00123, Peaxi162Scf00056g00204, Peaxi162Scf00057g00051, Peaxi162Scf00058g01716,
Peaxi162Scf00058t00201, Peaxi162Scf00059g00215, Peaxi162Scf00059g00216, Peaxi162Scf00060g00017, Peaxi162Scf00060g02117, Peaxi162Scf00061g00208, Peaxi162Scf00062g00033, Peaxi162Scf00062g01417, Peaxi162Scf00062g01914, Peaxi162Scf00064g00006, Peaxi162Scf00064g00065, Peaxi162Scf00064g00224, Peaxi162Scf00064g00716, Peaxi162Scf00064g00740, Peaxi162Scf00064g00826, Peaxi162Scf00064g01133, Peaxi162Scf00064g01526, Peaxi162Scf00064g01818, Peaxi162Scf00065g00328, Peaxi162Scf00065g01216, Peaxi162Scf00065g10111, Peaxi162Scf00066g00093, Peaxi162Scf00066g00116, Peaxi162Scf00066g00134, Peaxi162Scf00066g00424,
Peaxi162Scf00066g00522, Peaxi162Scf00066g01220, Peaxi162Scf00066g01521, Peaxi162Scf00066g01630, Peaxi162Scf00066g01631, Peaxi162Scf00066g01712, Peaxi162Scf00067g00027, Peaxi162Scf00067g00415, Peaxi162Scf00067g00619, Peaxi162Scf00068g00224, Peaxi162Scf00069g00078, Peaxi162Scf00069g00163, Peaxi162Scf00069g01936, Peaxi162Scf00069g02131, Peaxi162Scf00069g02235, Peaxi162Scf00069g02237, Peaxi162Scf00071g00172, Peaxi162Scf00071g00317, Peaxi162Scf00071g00541, Peaxi162Scf00072g00087, Peaxi162Scf00073g01724, Peaxi162Scf00073g02223, Peaxi162Scf00074g00142, Peaxi162Scf00074g00224, Peaxi162Scf00074g00355,
Peaxi162Scf00074g00358, Peaxi162Scf00074g00364, Peaxi162Scf00074g01026, Peaxi162Scf00074g02027, Peaxi162Scf00075g00125, Peaxi162Scf00075g01544, Peaxi162Scf00076g00330, Peaxi162Scf00076g01010, Peaxi162Scf00077g00117, Peaxi162Scf00077g00164, Peaxi162Scf00077t00161, Peaxi162Scf00077t00162, Peaxi162Scf00078g00083, Peaxi162Scf00078g00144, Peaxi162Scf00078g00146, Peaxi162Scf00078g00547, Peaxi162Scf00078g00626, Peaxi162Scf00078g00747, Peaxi162Scf00078g00839, Peaxi162Scf00079g00103, Peaxi162Scf00079g01418, Peaxi162Scf00080g00064, Peaxi162Scf00080g01515, Peaxi162Scf00080t00053, Peaxi162Scf00081g00189,
Peaxi162Scf00081g00275, Peaxi162Scf00082g00016, Peaxi162Scf00082g00177, Peaxi162Scf00083g00716, Peaxi162Scf00084g00119, Peaxi162Scf00084g00718, Peaxi162Scf00084g00922, Peaxi162Scf00084g01014, Peaxi162Scf00085g00045, Peaxi162Scf00085g00166, Peaxi162Scf00085g01215, Peaxi162Scf00086g00432, Peaxi162Scf00086g00616, Peaxi162Scf00087g00199, Peaxi162Scf00088g00063, Peaxi162Scf00088g00125, Peaxi162Scf00088g00521, Peaxi162Scf00088g00614, Peaxi162Scf00088g00616, Peaxi162Scf00088g00817, Peaxi162Scf00088g01115, Peaxi162Scf00089g00010, Peaxi162Scf00089g00840, Peaxi162Scf00089g01131, Peaxi162Scf00089g01519,
Peaxi162Scf00090g02115, Peaxi162Scf00091g00129, Peaxi162Scf00091g00618, Peaxi162Scf00095g00034, Peaxi162Scf00095g00525, Peaxi162Scf00095g00714, Peaxi162Scf00095g01015, Peaxi162Scf00096g00062, Peaxi162Scf00096g00151, Peaxi162Scf00096g00154, Peaxi162Scf00097g00610, Peaxi162Scf00097g01810, Peaxi162Scf00097g02012, Peaxi162Scf00098g00072, Peaxi162Scf00098g00113, Peaxi162Scf00098g01412, Peaxi162Scf00100g00024, Peaxi162Scf00100g00093, Peaxi162Scf00102g00110, Peaxi162Scf00102g00164, Peaxi162Scf00102g00626, Peaxi162Scf00102g00833, Peaxi162Scf00102g01143, Peaxi162Scf00102g01436, Peaxi162Scf00102g01512,
Peaxi162Scf00102g01614, Peaxi162Scf00102g01858, Peaxi162Scf00102t00171, Peaxi162Scf00104g00071, Peaxi162Scf00104g01410, Peaxi162Scf00105g00041, Peaxi162Scf00106g01716, Peaxi162Scf00107g01116, Peaxi162Scf00108g00121, Peaxi162Scf00110g00104, Peaxi162Scf00110g02022, Peaxi162Scf00111g00220, Peaxi162Scf00111g01334, Peaxi162Scf00111g10126, Peaxi162Scf00112g00814, Peaxi162Scf00116g00043, Peaxi162Scf00116g00312, Peaxi162Scf00117g00116, Peaxi162Scf00118g00149, Peaxi162Scf00118g01929, Peaxi162Scf00119g00066, Peaxi162Scf00119g00917, Peaxi162Scf00119g01015, Peaxi162Scf00120g00014, Peaxi162Scf00120g00716,
Peaxi162Scf00121g10119, Peaxi162Scf00122g00049, Peaxi162Scf00122g00087, Peaxi162Scf00122g00144, Peaxi162Scf00122g00181, Peaxi162Scf00123g00003, Peaxi162Scf00123g00122, Peaxi162Scf00123g01123, Peaxi162Scf00124g00810, Peaxi162Scf00126g00414, Peaxi162Scf00126g01326, Peaxi162Scf00126g10015, Peaxi162Scf00128g00015, Peaxi162Scf00128g00137, Peaxi162Scf00128g00723, Peaxi162Scf00128g00843, Peaxi162Scf00128g01130, Peaxi162Scf00128g01224, Peaxi162Scf00128g01229, Peaxi162Scf00129g00021, Peaxi162Scf00129g00129, Peaxi162Scf00129g00313, Peaxi162Scf00129g00743, Peaxi162Scf00129g00821, Peaxi162Scf00129g00925,
Peaxi162Scf00129g01229, Peaxi162Scf00130g00423, Peaxi162Scf00130g01019, Peaxi162Scf00131g00006, Peaxi162Scf00131g00127, Peaxi162Scf00132g00521, Peaxi162Scf00132g00523, Peaxi162Scf00132g00820, Peaxi162Scf00133g00149, Peaxi162Scf00133g00523, Peaxi162Scf00133g01113, Peaxi162Scf00134g00151, Peaxi162Scf00135g00418, Peaxi162Scf00135t00041, Peaxi162Scf00136g00114, Peaxi162Scf00137g00910, Peaxi162Scf00138g00092, Peaxi162Scf00139g00015, Peaxi162Scf00140g01120, Peaxi162Scf00140g01135, Peaxi162Scf00141g00009, Peaxi162Scf00141g00076, Peaxi162Scf00141g00921, Peaxi162Scf00145g00812, Peaxi162Scf00145g00917,
Peaxi162Scf00145g01216, Peaxi162Scf00146g00411, Peaxi162Scf00147g00137, Peaxi162Scf00147g00163, Peaxi162Scf00147g01111, Peaxi162Scf00147g01713, Peaxi162Scf00148g00157, Peaxi162Scf00150g00125, Peaxi162Scf00151g00820, Peaxi162Scf00152g00158, Peaxi162Scf00152g00736, Peaxi162Scf00152g00935, Peaxi162Scf00152g01020, Peaxi162Scf00152g01634, Peaxi162Scf00152t00101, Peaxi162Scf00153g00101, Peaxi162Scf00154g00026, Peaxi162Scf00154g00034, Peaxi162Scf00154g00319, Peaxi162Scf00154g00321, Peaxi162Scf00154g00326, Peaxi162Scf00154g00613, Peaxi162Scf00155g00103, Peaxi162Scf00155g00514, Peaxi162Scf00156g00620,
Peaxi162Scf00157g00168, Peaxi162Scf00157g01533, Peaxi162Scf00157g01647, Peaxi162Scf00159g00514, Peaxi162Scf00159g01641, Peaxi162Scf00160g00212, Peaxi162Scf00160g01032, Peaxi162Scf00160g01124, Peaxi162Scf00160g01230, Peaxi162Scf00160g01329, Peaxi162Scf00160g01333, Peaxi162Scf00160g01417, Peaxi162Scf00160g01424, Peaxi162Scf00160g01528, Peaxi162Scf00160g01740, Peaxi162Scf00160g01768, Peaxi162Scf00163g00052, Peaxi162Scf00163g00910, Peaxi162Scf00164g00008, Peaxi162Scf00164g00018, Peaxi162Scf00164g00108, Peaxi162Scf00164g00523, Peaxi162Scf00164g00613, Peaxi162Scf00164g00614, Peaxi162Scf00164g01131,
Peaxi162Scf00165g00912, Peaxi162Scf00165g01848, Peaxi162Scf00166g00824, Peaxi162Scf00166g00910, Peaxi162Scf00166g01027, Peaxi162Scf00167g00134, Peaxi162Scf00167g00725, Peaxi162Scf00167g01325, Peaxi162Scf00167g01329, Peaxi162Scf00168g00124, Peaxi162Scf00168g00136, Peaxi162Scf00169g00066, Peaxi162Scf00169g00073, Peaxi162Scf00169g00414, Peaxi162Scf00170g00008, Peaxi162Scf00170g00321, Peaxi162Scf00170g00620, Peaxi162Scf00170g00816, Peaxi162Scf00170g00822, Peaxi162Scf00170t00013, Peaxi162Scf00171g00346, Peaxi162Scf00171g00427, Peaxi162Scf00173g00054, Peaxi162Scf00175g00121, Peaxi162Scf00175g00427,
Peaxi162Scf00175g00918, Peaxi162Scf00176g00111, Peaxi162Scf00177g00112, Peaxi162Scf00178t00001, Peaxi162Scf00179g00126, Peaxi162Scf00179g00219, Peaxi162Scf00183g00068, Peaxi162Scf00183g00720, Peaxi162Scf00183g00919, Peaxi162Scf00183g00925, Peaxi162Scf00183g01414, Peaxi162Scf00184g00144, Peaxi162Scf00184g00314, Peaxi162Scf00186g00118, Peaxi162Scf00186g00119, Peaxi162Scf00187g00126, Peaxi162Scf00187g00159, Peaxi162Scf00187g01116, Peaxi162Scf00189g00053, Peaxi162Scf00190g01521, Peaxi162Scf00191g00026, Peaxi162Scf00191g00315, Peaxi162Scf00191g01321, Peaxi162Scf00192g00613, Peaxi162Scf00193g00132,
Peaxi162Scf00193g00617, Peaxi162Scf00194g00218, Peaxi162Scf00194g00635, Peaxi162Scf00195g00009, Peaxi162Scf00195g01214, Peaxi162Scf00196g00223, Peaxi162Scf00198g00069, Peaxi162Scf00198g00155, Peaxi162Scf00198g00217, Peaxi162Scf00198g00412, Peaxi162Scf00198g01017, Peaxi162Scf00198g01027, Peaxi162Scf00198g01122, Peaxi162Scf00200g01316, Peaxi162Scf00201g00330, Peaxi162Scf00201g00332, Peaxi162Scf00202g00034, Peaxi162Scf00202g00089, Peaxi162Scf00202g02025, Peaxi162Scf00203g00415, Peaxi162Scf00203g01110, Peaxi162Scf00204g00312, Peaxi162Scf00204g01521, Peaxi162Scf00205g00616, Peaxi162Scf00205g00928,
Peaxi162Scf00205g01124, Peaxi162Scf00206g00078, Peaxi162Scf00207g00084, Peaxi162Scf00207g00135, Peaxi162Scf00207g00334, Peaxi162Scf00207g00514, Peaxi162Scf00207g00747, Peaxi162Scf00207g00951, Peaxi162Scf00207g01129, Peaxi162Scf00207g01552, Peaxi162Scf00209g00021, Peaxi162Scf00209g00325, Peaxi162Scf00209g00517, Peaxi162Scf00209g00832, Peaxi162Scf00211g00002, Peaxi162Scf00211g00314, Peaxi162Scf00211g01733, Peaxi162Scf00212g01215, Peaxi162Scf00212g01218, Peaxi162Scf00213g00616, Peaxi162Scf00213g00914, Peaxi162Scf00215g00316, Peaxi162Scf00216g00001, Peaxi162Scf00216g00008, Peaxi162Scf00216g00012,
Peaxi162Scf00216g00037, Peaxi162Scf00216g00094, Peaxi162Scf00216g00121, Peaxi162Scf00217g00057, Peaxi162Scf00217g00622, Peaxi162Scf00217g00811, Peaxi162Scf00218g00089, Peaxi162Scf00220g00119, Peaxi162Scf00221g00015, Peaxi162Scf00222g00236, Peaxi162Scf00222g00715, Peaxi162Scf00222g00821, Peaxi162Scf00222g01024, Peaxi162Scf00224g00117, Peaxi162Scf00225g00047, Peaxi162Scf00225g00122, Peaxi162Scf00226g00015, Peaxi162Scf00226g00824, Peaxi162Scf00227g00312, Peaxi162Scf00227g00915, Peaxi162Scf00228g00223, Peaxi162Scf00229t00041, Peaxi162Scf00230g00116, Peaxi162Scf00230g01011, Peaxi162Scf00231g00216,
Peaxi162Scf00231g00424, Peaxi162Scf00231g00725, Peaxi162Scf00231g00726, Peaxi162Scf00231g01223, Peaxi162Scf00232g00023, Peaxi162Scf00232g01012, Peaxi162Scf00235g00024, Peaxi162Scf00235g00325, Peaxi162Scf00237g01412, Peaxi162Scf00238g00026, Peaxi162Scf00241g00023, Peaxi162Scf00241g00054, Peaxi162Scf00242g00093, Peaxi162Scf00244g00067, Peaxi162Scf00246g01218, Peaxi162Scf00247g00049, Peaxi162Scf00248g00311, Peaxi162Scf00249g01220, Peaxi162Scf00253g00138, Peaxi162Scf00253g00141, Peaxi162Scf00253g00147, Peaxi162Scf00253g01125, Peaxi162Scf00254g00147, Peaxi162Scf00254g00512, Peaxi162Scf00254g00621,
Peaxi162Scf00257g10112, Peaxi162Scf00258g00128, Peaxi162Scf00258g00720, Peaxi162Scf00259g00018, Peaxi162Scf00259g00026, Peaxi162Scf00259g00710, Peaxi162Scf00260g00414, Peaxi162Scf00260g00418, Peaxi162Scf00262g00059, Peaxi162Scf00262g00611, Peaxi162Scf00262g00619, Peaxi162Scf00262g01516, Peaxi162Scf00263g00031, Peaxi162Scf00266g00511, Peaxi162Scf00267g00818, Peaxi162Scf00267g01219, Peaxi162Scf00268g00052, Peaxi162Scf00268g00137, Peaxi162Scf00268g00613, Peaxi162Scf00268g01423, Peaxi162Scf00270g01119, Peaxi162Scf00271g00031, Peaxi162Scf00271g00223, Peaxi162Scf00271g00827, Peaxi162Scf00271g00835,
Peaxi162Scf00273g00008, Peaxi162Scf00274g00023, Peaxi162Scf00274g00342, Peaxi162Scf00274g00447, Peaxi162Scf00274g00627, Peaxi162Scf00274g00859, Peaxi162Scf00275g00216, Peaxi162Scf00276g00130, Peaxi162Scf00282g00075, Peaxi162Scf00284g01047, Peaxi162Scf00285g00512, Peaxi162Scf00285g00823, Peaxi162Scf00285g00927, Peaxi162Scf00286g00116, Peaxi162Scf00286g00119, Peaxi162Scf00287g00411, Peaxi162Scf00288g01310, Peaxi162Scf00290g00001, Peaxi162Scf00290g00102, Peaxi162Scf00293g00041, Peaxi162Scf00293t00051, Peaxi162Scf00294g00813, Peaxi162Scf00294g00915, Peaxi162Scf00297g01017, Peaxi162Scf00299g00046,
Peaxi162Scf00299g00232, Peaxi162Scf00299g10019, Peaxi162Scf00300g00029, Peaxi162Scf00300g00088, Peaxi162Scf00301g00015, Peaxi162Scf00303g00058, Peaxi162Scf00304g00085, Peaxi162Scf00304g00516, Peaxi162Scf00304g01019, Peaxi162Scf00305g00081, Peaxi162Scf00305g00521, Peaxi162Scf00306g00059, Peaxi162Scf00308g00076, Peaxi162Scf00309g00027, Peaxi162Scf00311g00515, Peaxi162Scf00311g01314, Peaxi162Scf00314g00096, Peaxi162Scf00314g00323, Peaxi162Scf00314g00426, Peaxi162Scf00314g00540, Peaxi162Scf00314g00832, Peaxi162Scf00317g00115, Peaxi162Scf00319g00010, Peaxi162Scf00320g00124, Peaxi162Scf00321g00008,
Peaxi162Scf00321g00124, Peaxi162Scf00322g00010, Peaxi162Scf00324g00032, Peaxi162Scf00324g00334, Peaxi162Scf00326g00710, Peaxi162Scf00327g00048, Peaxi162Scf00328g00015, Peaxi162Scf00328g00105, Peaxi162Scf00328g00219, Peaxi162Scf00329g00432, Peaxi162Scf00329g00433, Peaxi162Scf00329g00942, Peaxi162Scf00330g00029, Peaxi162Scf00330g00719, Peaxi162Scf00330g01111, Peaxi162Scf00332g00222, Peaxi162Scf00332g00622, Peaxi162Scf00332g00771, Peaxi162Scf00335g00009, Peaxi162Scf00335g01514, Peaxi162Scf00337g00313, Peaxi162Scf00337g00623, Peaxi162Scf00337g00718, Peaxi162Scf00338g00429, Peaxi162Scf00338t00061,
Peaxi162Scf00339g00079, Peaxi162Scf00341g00821, Peaxi162Scf00341g00823, Peaxi162Scf00342g00111, Peaxi162Scf00342g01217, Peaxi162Scf00342g01333, Peaxi162Scf00343t00031, Peaxi162Scf00345g00121, Peaxi162Scf00348g00057, Peaxi162Scf00351g00322, Peaxi162Scf00353g00013, Peaxi162Scf00354g00224, Peaxi162Scf00357g00219, Peaxi162Scf00359g00118, Peaxi162Scf00360g00812, Peaxi162Scf00361g00115, Peaxi162Scf00361g00312, Peaxi162Scf00362g00439, Peaxi162Scf00362g00532, Peaxi162Scf00362g00635, Peaxi162Scf00362g00638, Peaxi162Scf00362g00716, Peaxi162Scf00362g00848, Peaxi162Scf00362g01179, Peaxi162Scf00365g00021,
Peaxi162Scf00365g00930, Peaxi162Scf00367g00043, Peaxi162Scf00369g00132, Peaxi162Scf00370g00058, Peaxi162Scf00370g00071, Peaxi162Scf00372g00061, Peaxi162Scf00372g01312, Peaxi162Scf00374g00213, Peaxi162Scf00375g00210, Peaxi162Scf00375g00619, Peaxi162Scf00380g00219, Peaxi162Scf00380g00711, Peaxi162Scf00386g00011, Peaxi162Scf00386g00110, Peaxi162Scf00386g00926, Peaxi162Scf00386t00071, Peaxi162Scf00389g00028, Peaxi162Scf00389g00071, Peaxi162Scf00390g00126, Peaxi162Scf00392g00028, Peaxi162Scf00393g00041, Peaxi162Scf00393g00043, Peaxi162Scf00394g00815, Peaxi162Scf00395t00071, Peaxi162Scf00401g00023,
Peaxi162Scf00401g00026, Peaxi162Scf00401g00029, Peaxi162Scf00401g00087, Peaxi162Scf00401g00718, Peaxi162Scf00402g00511, Peaxi162Scf00403g00830, Peaxi162Scf00404g00013, Peaxi162Scf00404g00102, Peaxi162Scf00406g00019, Peaxi162Scf00406g00051, Peaxi162Scf00407g00039, Peaxi162Scf00407g00210, Peaxi162Scf00407g00636, Peaxi162Scf00408g00711, Peaxi162Scf00412g00712, Peaxi162Scf00413g00075, Peaxi162Scf00415g00216, Peaxi162Scf00417g00411, Peaxi162Scf00417g01021, Peaxi162Scf00418g00926, Peaxi162Scf00418g01019, Peaxi162Scf00420g00234, Peaxi162Scf00420g00251, Peaxi162Scf00420g00563, Peaxi162Scf00420g00652,
Peaxi162Scf00420g00745, Peaxi162Scf00421g00007, Peaxi162Scf00421g00021, Peaxi162Scf00421g00416, Peaxi162Scf00421g00711, Peaxi162Scf00423g00074, Peaxi162Scf00423g00134, Peaxi162Scf00424g00813, Peaxi162Scf00425g00006, Peaxi162Scf00427g00067, Peaxi162Scf00427g00516, Peaxi162Scf00428g00212, Peaxi162Scf00428g01020, Peaxi162Scf00428g01027, Peaxi162Scf00429g00027, Peaxi162Scf00429g00052, Peaxi162Scf00429g00512, Peaxi162Scf00435g00041, Peaxi162Scf00435g00079, Peaxi162Scf00435g01211, Peaxi162Scf00436g00002, Peaxi162Scf00436g00119, Peaxi162Scf00437g00635, Peaxi162Scf00438g00084, Peaxi162Scf00440g00046,
Peaxi162Scf00440g00059, Peaxi162Scf00442g00029, Peaxi162Scf00442g00413, Peaxi162Scf00442g00524, Peaxi162Scf00442g00821, Peaxi162Scf00444g00241, Peaxi162Scf00444g00422, Peaxi162Scf00444g00720, Peaxi162Scf00445g01021, Peaxi162Scf00446g00611, Peaxi162Scf00451g00424, Peaxi162Scf00451g00822, Peaxi162Scf00451g00935, Peaxi162Scf00452g00236, Peaxi162Scf00452g00844, Peaxi162Scf00455g00019, Peaxi162Scf00456g00036, Peaxi162Scf00457g00004, Peaxi162Scf00460g00052, Peaxi162Scf00460g00511, Peaxi162Scf00461g00008, Peaxi162Scf00461g00107, Peaxi162Scf00461g00411, Peaxi162Scf00465g00063, Peaxi162Scf00474g00523,
Peaxi162Scf00476g00039, Peaxi162Scf00476g00721, Peaxi162Scf00479g00119, Peaxi162Scf00479g00121, Peaxi162Scf00481g00001, Peaxi162Scf00483g00027, Peaxi162Scf00488g00064, Peaxi162Scf00488g00414, Peaxi162Scf00490g00710, Peaxi162Scf00493g00219, Peaxi162Scf00494g00027, Peaxi162Scf00496g00013, Peaxi162Scf00496g00815, Peaxi162Scf00498g00079, Peaxi162Scf00498g00731, Peaxi162Scf00501g00003, Peaxi162Scf00501g00325, Peaxi162Scf00504g00008, Peaxi162Scf00504g00052, Peaxi162Scf00515g00222, Peaxi162Scf00516g00122, Peaxi162Scf00516g00670, Peaxi162Scf00518g00005, Peaxi162Scf00518g00011, Peaxi162Scf00522g00113,
Peaxi162Scf00525g00007, Peaxi162Scf00525g00079, Peaxi162Scf00527g00311, Peaxi162Scf00528g00220, Peaxi162Scf00528g00225, Peaxi162Scf00530t00011, Peaxi162Scf00530t00012, Peaxi162Scf00535g00736, Peaxi162Scf00537g00314, Peaxi162Scf00538g00001, Peaxi162Scf00538g00130, Peaxi162Scf00539g00006, Peaxi162Scf00539g00614, Peaxi162Scf00540g00126, Peaxi162Scf00541g00526, Peaxi162Scf00541g00538, Peaxi162Scf00542g00012, Peaxi162Scf00542t00061, Peaxi162Scf00544g00313, Peaxi162Scf00546g00118, Peaxi162Scf00547g00710, Peaxi162Scf00548g00113, Peaxi162Scf00549g00428, Peaxi162Scf00550g00012, Peaxi162Scf00551g00057,
Peaxi162Scf00552g00045, Peaxi162Scf00553g00011, Peaxi162Scf00557g00716, Peaxi162Scf00559g00415, Peaxi162Scf00560g00072, Peaxi162Scf00560g00120, Peaxi162Scf00560g00212, Peaxi162Scf00560g00731, Peaxi162Scf00563g00533, Peaxi162Scf00564g00049, Peaxi162Scf00566g00051, Peaxi162Scf00566g00219, Peaxi162Scf00566g00220, Peaxi162Scf00568g00522, Peaxi162Scf00569g00002, Peaxi162Scf00569g00012, Peaxi162Scf00570g00315, Peaxi162Scf00570g00714, Peaxi162Scf00571g00532, Peaxi162Scf00574g00092, Peaxi162Scf00575g00039, Peaxi162Scf00575g00046, Peaxi162Scf00575g00058, Peaxi162Scf00575g00094, Peaxi162Scf00575g00212,
Peaxi162Scf00576g00011, Peaxi162Scf00576g00121, Peaxi162Scf00579g00211, Peaxi162Scf00579g00316, Peaxi162Scf00579g00319, Peaxi162Scf00580g00036, Peaxi162Scf00582g00015, Peaxi162Scf00583g00215, Peaxi162Scf00584g00022, Peaxi162Scf00584g00045, Peaxi162Scf00597g00420, Peaxi162Scf00603g00031, Peaxi162Scf00608g00323, Peaxi162Scf00608g00919, Peaxi162Scf00610g00014, Peaxi162Scf00610g00312, Peaxi162Scf00612g00019, Peaxi162Scf00612g00122, Peaxi162Scf00613g00816, Peaxi162Scf00615g00514, Peaxi162Scf00618g00017, Peaxi162Scf00618g00415, Peaxi162Scf00618g00751, Peaxi162Scf00620g00120, Peaxi162Scf00620g00237,
Peaxi162Scf00621g00043, Peaxi162Scf00622g00016, Peaxi162Scf00624g00046, Peaxi162Scf00624g00077, Peaxi162Scf00624g00918, Peaxi162Scf00629g00026, Peaxi162Scf00642g00006, Peaxi162Scf00643g00035, Peaxi162Scf00643g00432, Peaxi162Scf00643g00537, Peaxi162Scf00643g00645, Peaxi162Scf00643t00031, Peaxi162Scf00647g00117, Peaxi162Scf00648g10013, Peaxi162Scf00650g00350, Peaxi162Scf00652g00120, Peaxi162Scf00652g00214, Peaxi162Scf00653g00416, Peaxi162Scf00654g00009, Peaxi162Scf00655g00217, Peaxi162Scf00663g00319, Peaxi162Scf00668g00118, Peaxi162Scf00668g00119, Peaxi162Scf00668g00445, Peaxi162Scf00672g00010,
Peaxi162Scf00674g00213, Peaxi162Scf00676g00220, Peaxi162Scf00678g00313, Peaxi162Scf00679g00214, Peaxi162Scf00683g00023, Peaxi162Scf00683g00215, Peaxi162Scf00683g00250, Peaxi162Scf00684g00012, Peaxi162Scf00684g00574, Peaxi162Scf00684g00577, Peaxi162Scf00685g00413, Peaxi162Scf00688g00224, Peaxi162Scf00689t00022, Peaxi162Scf00691g00021, Peaxi162Scf00692g00525, Peaxi162Scf00694g00117, Peaxi162Scf00695g00022, Peaxi162Scf00695g00516, Peaxi162Scf00696t00011, Peaxi162Scf00699g00210, Peaxi162Scf00699g00415, Peaxi162Scf00699g00518, Peaxi162Scf00700g00139, Peaxi162Scf00703g00011, Peaxi162Scf00703g00025,
Peaxi162Scf00703g00234, Peaxi162Scf00708g00012, Peaxi162Scf00710g00416, Peaxi162Scf00714g00217, Peaxi162Scf00716g00018, Peaxi162Scf00717g00321, Peaxi162Scf00719g00032, Peaxi162Scf00720g00025, Peaxi162Scf00722g00001, Peaxi162Scf00722t00021, Peaxi162Scf00724g00052, Peaxi162Scf00725g00414, Peaxi162Scf00732g00043, Peaxi162Scf00732g00233, Peaxi162Scf00732g10014, Peaxi162Scf00740g00014, Peaxi162Scf00740g00131, Peaxi162Scf00740g00432, Peaxi162Scf00740t00021, Peaxi162Scf00742g00028, Peaxi162Scf00744g00024, Peaxi162Scf00744g00220, Peaxi162Scf00744g00336, Peaxi162Scf00745g00059, Peaxi162Scf00748g00096,
Peaxi162Scf00751g00412, Peaxi162Scf00753g00613, Peaxi162Scf00757g00049, Peaxi162Scf00760g00326, Peaxi162Scf00763g00122, Peaxi162Scf00763g00230, Peaxi162Scf00763g00412, Peaxi162Scf00764t00001, Peaxi162Scf00765g00315, Peaxi162Scf00769g00003, Peaxi162Scf00771g00023, Peaxi162Scf00774g00007, Peaxi162Scf00774g00122, Peaxi162Scf00777g00053, Peaxi162Scf00783g00313, Peaxi162Scf00783g00342, Peaxi162Scf00784g00034, Peaxi162Scf00785g00036, Peaxi162Scf00786g00127, Peaxi162Scf00786g00319, Peaxi162Scf00788g00311, Peaxi162Scf00789g00219, Peaxi162Scf00791g00011, Peaxi162Scf00793g00346, Peaxi162Scf00797g00115,
Peaxi162Scf00799g00311, Peaxi162Scf00802g00024, Peaxi162Scf00802g00028, Peaxi162Scf00803g00003, Peaxi162Scf00803g00219, Peaxi162Scf00809g00002, Peaxi162Scf00811g00452, Peaxi162Scf00814g00228, Peaxi162Scf00815g00125, Peaxi162Scf00815g00245, Peaxi162Scf00815g00246, Peaxi162Scf00815g00348, Peaxi162Scf00818g00014, Peaxi162Scf00818g00045, Peaxi162Scf00818g00048, Peaxi162Scf00818g00526, Peaxi162Scf00819g00021, Peaxi162Scf00820g00019, Peaxi162Scf00822g00315, Peaxi162Scf00826g00022, Peaxi162Scf00827g00313, Peaxi162Scf00835g00028, Peaxi162Scf00835g00120, Peaxi162Scf00840t00042, Peaxi162Scf00845g00034,
Peaxi162Scf00848g00318, Peaxi162Scf00852g00024, Peaxi162Scf00855g00210, Peaxi162Scf00855g00232, Peaxi162Scf00855t00021, Peaxi162Scf00860g00019, Peaxi162Scf00860g00029, Peaxi162Scf00870g00011, Peaxi162Scf00877g00125, Peaxi162Scf00879g00019, Peaxi162Scf00880g00322, Peaxi162Scf00881g00227, Peaxi162Scf00888g00033, Peaxi162Scf00901g00420, Peaxi162Scf00904g00132, Peaxi162Scf00912g00019, Peaxi162Scf00914g00016, Peaxi162Scf00917g00042, Peaxi162Scf00920g00026, Peaxi162Scf00921g00121, Peaxi162Scf00921g00247, Peaxi162Scf00928g00238, Peaxi162Scf00929g00712, Peaxi162Scf00936g00034, Peaxi162Scf00937g00312,
Peaxi162Scf00939g00006, Peaxi162Scf00939g00215, Peaxi162Scf00942g00021, Peaxi162Scf00951g00330, Peaxi162Scf00953g00002, Peaxi162Scf00953g00113, Peaxi162Scf00955g00005, Peaxi162Scf00959g00317, Peaxi162Scf00964g00022, Peaxi162Scf00964g00140, Peaxi162Scf00965g00034, Peaxi162Scf00968g10016, Peaxi162Scf00978g00032, Peaxi162Scf00980g00008, Peaxi162Scf00981g00430, Peaxi162Scf00982g00011, Peaxi162Scf00983g00015, Peaxi162Scf00988g00324, Peaxi162Scf00993g00007, Peaxi162Scf00993g00335, Peaxi162Scf00993t00031, Peaxi162Scf00998g00033, Peaxi162Scf00999g00311, Peaxi162Scf01010g00216, Peaxi162Scf01013g00025,
Peaxi162Scf01018g00005, Peaxi162Scf01024g00128, Peaxi162Scf01035g00011, Peaxi162Scf01035g00113, Peaxi162Scf01038g00011, Peaxi162Scf01038g00013, Peaxi162Scf01044g00227, Peaxi162Scf01050g00232, Peaxi162Scf01056g00251, Peaxi162Scf01064g00001, Peaxi162Scf01066g00001, Peaxi162Scf01068g00033, Peaxi162Scf01070g00016, Peaxi162Scf01078g00049, Peaxi162Scf01079g00217, Peaxi162Scf01081g00020, Peaxi162Scf01084g00119, Peaxi162Scf01086g00027, Peaxi162Scf01087g00125, Peaxi162Scf01099g00015, Peaxi162Scf01108g00332, Peaxi162Scf01111g00112, Peaxi162Scf01115g00013, Peaxi162Scf01123g00008, Peaxi162Scf01125g00411,
Peaxi162Scf01130g00016, Peaxi162Scf01132g00227, Peaxi162Scf01141g00126, Peaxi162Scf01144g00011, Peaxi162Scf01149g00113, Peaxi162Scf01160g00149, Peaxi162Scf01164g00127, Peaxi162Scf01168g00115, Peaxi162Scf01196g00022, Peaxi162Scf01198g00310, Peaxi162Scf01201g00017, Peaxi162Scf01205g00038, Peaxi162Scf01205g00112, Peaxi162Scf01205g00158, Peaxi162Scf01208g00149, Peaxi162Scf01216g00058, Peaxi162Scf01217g00015, Peaxi162Scf01217g00112, Peaxi162Scf01238g00003, Peaxi162Scf01238g00010, Peaxi162Scf01238g00113, Peaxi162Scf01238g00116, Peaxi162Scf01238g00221, Peaxi162Scf01238g00223, Peaxi162Scf01238g00224,
Peaxi162Scf01242g00012, Peaxi162Scf01243g00018, Peaxi162Scf01246g00007, Peaxi162Scf01265g00124, Peaxi162Scf01286g00001, Peaxi162Scf01292g00029, Peaxi162Scf01292g00031, Peaxi162Scf01294g00121, Peaxi162Scf01294g00240, Peaxi162Scf01302g00045, Peaxi162Scf01305g00027, Peaxi162Scf01305g00029, Peaxi162Scf01311g00019, Peaxi162Scf01311g00122, Peaxi162Scf01312g00068, Peaxi162Scf01313g00123, Peaxi162Scf01347g00135, Peaxi162Scf01350g00130, Peaxi162Scf01364g00001, Peaxi162Scf01388g00003, Peaxi162Scf01388g00018, Peaxi162Scf01424g00014, Peaxi162Scf01442g00009, Peaxi162Scf01461g00026, Peaxi162Scf01604g00011,
Peaxi162Scf01604g00015, Peaxi162Scf01619g00003, Peaxi162Scf01634g00003, Peaxi162Scf01650g00045, Peaxi162Scf01650g00054, Peaxi162Scf01662g00116, Peaxi162Scf01679g00001, Peaxi162Scf01691t00001, Peaxi162Scf01694g00015, Peaxi162Scf01694g00020, Peaxi162Scf01698g00005, Peaxi162Scf01759g00005, Peaxi162Scf01838g00001, Peaxi162Scf01838g00002, Peaxi162Scf01890g00025, Peaxi162Scf02085g00005, Peaxi162Scf02261g00010, Peaxi162Scf02614g00004, Peaxi162Scf03271g00006, Peaxi162Scf03377g00003, Peaxi162Scf04513t00001, Peaxi162Scf08558g00002, Peaxi162Scf22270g00001, Peaxi162Scf63023g00004
